EMBL GEMs Brevibacterium album DSM 18261: Citric Acid Cycle
Organism: Brevibacterium album DSM 18261
16 reactions and 21 genes.
The model file names no subsystems; reactions are grouped by the subsystem or pathway that their identifiers have in BiGG, VMH, KEGG or MetaCyc, so a group may be only a fragment of its pathway.

1. Oxoglutarate dehydrogenase (dihydrolipoamide S-succinyltransferase) (AKGDb), EC 2.3.1.61
   CoA + S Succinyldihydrolipoamide → Succinyl-CoA + Dihydrolipoamide  (cytosol)
   Genes: WP_029088528.1 or WP_029088556.1

2. Succinyl-CoA synthetase (ADP-forming) (SUCOAS), EC 6.2.1.5
   ATP + CoA + Succinate ⇌ ADP + Phosphate + Succinyl-CoA  (cytosol)
   Genes: WP_029090203.1 and WP_029090204.1

3. Fumarate reductase (FRD3), EC 1.3.99.1
   2-Demethylmenaquinol 8 + Fumarate → 2-Demethylmenaquinone 8 + Succinate  (cytosol)
   Genes: WP_029090212.1 and WP_029090213.1 and WP_029090214.1 and WP_084500336.1

4. Fumarase (FUM), EC 4.2.1.2
   Fumarate + H2O ⇌ L-Malate  (cytosol)
   Genes: WP_029089668.1

5. Malate dehydrogenase (MDH), EC 1.1.1.37
   L-Malate + NAD+ ⇌ H+ + NADH + Oxaloacetate  (cytosol)
   Genes: WP_029089250.1 or WP_029089981.1 or WP_084500333.1

6. Citrate synthase (CS), EC 2.3.3.3
   Acetyl-CoA + H2O + Oxaloacetate → Citrate + CoA + H+  (cytosol)
   Genes: WP_029088894.1 or WP_029090323.1

7. Aconitase (ACONT), EC 4.2.1.3
   Citrate ⇌ Isocitrate  (cytosol)
   Genes: WP_029088656.1

8. Aconitase (half-reaction B, Isocitrate hydro-lyase) (ACONTb), EC 4.2.1.3
   Cis-Aconitate + H2O ⇌ Isocitrate  (cytosol)
   Genes: WP_029088184.1

9. Isocitrate dehydrogenase (NADP) (ICDHyr), EC 1.1.1.42
   Isocitrate + NADP+ ⇌ 2-Oxoglutarate + CO2 + NADPH  (cytosol)
   Genes: WP_029088911.1

10. 2 oxoglutarate decarboxylase (OXGDC), EC 4.1.1.71
   2-Oxoglutarate + H+ → CO2 + Succinic semialdehyde  (cytosol)
   Genes: WP_084499775.1

11. Aconitase (half-reaction A, Citrate hydro-lyase) (ACONTa), EC 4.2.1.3
   Citrate ⇌ Cis-Aconitate + H2O  (cytosol)
   Genes: WP_029088184.1

12. Citrate lyase (CITL), EC 4.1.3.6
   Citrate → Acetate + Oxaloacetate  (cytosol)
   Genes: WP_029090370.1

13. Malate dehydrogenase (ubiquinone 8 as acceptor) (MDH2)
   L-Malate + Ubiquinone-8 → Oxaloacetate + Ubiquinol-8  (cytosol)
   Genes: WP_029090491.1

14. Malate dehydrogenase (menaquinone 8 as acceptor) (MDH3)
   L-Malate + Menaquinone 8 → Menaquinol 8 + Oxaloacetate  (cytosol)
   Genes: WP_029090491.1

15. Fumarate reductase (FRD2)
   Fumarate + Menaquinol 8 → Menaquinone 8 + Succinate  (cytosol)
   Genes: WP_029090212.1 and WP_029090213.1 and WP_029090214.1 and WP_084500336.1

16. Succinate dehydrogenase (SUCD1), EC 1.3.5.1
   FADH2 + Fumarate → FAD + Succinate  (cytosol)
   Genes: WP_035281363.1 or (WP_029090212.1 and WP_029090213.1 and WP_029090214.1 and WP_084500336.1)